# Protein biosynthesis > mRNA quality control > NMD Nonsense-Mediated Decay > SMG1C protein kinase complex

Organism: Brassica napus
Source: MapMan bin assignment (PLAZA 5.0)

Protein biosynthesis > mRNA quality control > NMD Nonsense-Mediated Decay > SMG1C protein kinase complex > kinase component SMG1 (2):
A07p04860 C07p07830

Identifier: 17.3.2.2
Parent bin: Protein biosynthesis > mRNA quality control > NMD Nonsense-Mediated Decay
Child terms with annotated genes: Protein biosynthesis > mRNA quality control > NMD Nonsense-Mediated Decay > SMG1C protein kinase complex > kinase component SMG1 (2)
